Organism: Chenopodium quinoa
Source: MapMan bin assignment (MapMan store resource 546)

Genes assigned to this bin (2):
- aur62038879-ra
- aur62031644-ra

MapMan bin: Cellular respiration > oxidative phosphorylation > NADH dehydrogenase complex > assembly > assembly factor (NDUFAF7)
Identifier: 2.4.1.5.8
Parent bin: Cellular respiration > oxidative phosphorylation > NADH dehydrogenase complex > assembly
